Pathway: Base excision repair - Fervidibacillus halotolerans
KEGG pathway fhl03410
Organism: Fervidibacillus halotolerans (Prokaryotes > Bacteria > Bacilli > Fervidibacillus)
Derived from the reference map by orthology, which does not show that the pathway is active here.
Only part of this genome's gene assignments is listed here.
Class: Genetic Information Processing > Replication and repair

Base excision repair (BER) is the predominant DNA damage repair pathway for the processing of small base lesions, derived from oxidation and alkylation damages. BER is normally defined as DNA repair initiated by lesion-specific DNA glycosylases and completed by either of the two sub-pathways: short-patch BER where only one nucleotide is replaced and long-patch BER where 2-13 nucleotides are replaced. Each sub-pathway of BER relies on the formation of protein complexes that assemble at the site of the DNA lesion and facilitate repair in a coordinated fashion. This process of complex formation appears to provide an increase in specificity and efficiency to the BER pathway, thereby facilitating the maintenance of genome integrity by preventing the accumulation of highly toxic repair intermediates.

Genes
ligA (OE105_00170): DNA ligase (NAD+) [K01972; EC 6.5.1.2]
polA (OE105_08470): DNA polymerase I [K02335; EC 2.7.7.7]
mutY (OE105_01960): A/G-specific adenine glycosylase [K03575; EC 3.2.2.31]
OE105_10925: uracil-DNA glycosylase [K03648; EC 3.2.2.27]
recJ (OE105_07945): single-stranded-DNA-specific exonuclease [K07462; EC 3.1.-.-]
mutM (OE105_08465): formamidopyrimidine-DNA glycosylase [K10563; EC 3.2.2.23, 4.2.99.18]
nth (OE105_06425): endonuclease III [K10773; EC 3.2.2.-, 4.2.99.18]
